One subsystem of AGORA2 Morganella morganii FDAARGOS 172, a genome-scale metabolic model of Morganella morganii FDAARGOS 172, version 2.01: 23 reactions and 26 genes.
Reactions are grouped by the subsystem they have in other AGORA2 strains.

1. aldehyde dehydrogenase (aminoacetaldehyde, nad[c]), EC 1.2.1.3
   Aminoacetaldehyde + H2O + NAD+ ⇌ Glycine + 2 H+ + NADH  (cytoplasm)
   Genes: Morganella_morganii_FDAARGOS_172__.RAST.CDS.2910

2. 2-Oxogluterate synthase, EC 1.2.4.2, 1.8.1.4, 2.3.1.61
   CO2 + NADH + Succinyl-CoA → 2-Oxoglutarate + CoA + NAD+  (cytoplasm)
   Genes: Morganella_morganii_FDAARGOS_172__.RAST.CDS.431 or Morganella_morganii_FDAARGOS_172__.RAST.CDS.432

3. alcohol dehydrogenase (glycerol), EC 1.1.1.1
   D-Glyceraldehyde + H+ + NADH ⇌ Glycerol + NAD+  (cytoplasm)
   Genes: Morganella_morganii_FDAARGOS_172__.RAST.CDS.1493 or Morganella_morganii_FDAARGOS_172__.RAST.CDS.2350

4. L-Lactate dehydrogenase, irreversible
   2 Ferricytochrome c + L-lactate → 2 Ferrocytochrome C + 2 H+ + Pyruvate  (cytoplasm)
   Genes: Morganella_morganii_FDAARGOS_172__.RAST.CDS.232

5. D-Lactate Dehydrogenase, EC 1.1.1.28
   D-lactate + NAD+ ⇌ H+ + NADH + Pyruvate  (cytoplasm)
   Genes: Morganella_morganii_FDAARGOS_172__.RAST.CDS.2006 or Morganella_morganii_FDAARGOS_172__.RAST.CDS.1277

6. pyruvate formate lyase, EC 2.3.1.54
   CoA + Pyruvate → Acetyl-CoA + Formate  (cytoplasm)
   Genes: Morganella_morganii_FDAARGOS_172__.RAST.CDS.718 or Morganella_morganii_FDAARGOS_172__.RAST.CDS.584 or Morganella_morganii_FDAARGOS_172__.RAST.CDS.583

7. acetaldehyde dehydrogenase (acetylating), EC 1.2.1.10
   Acetaldehyde + CoA + NAD+ ⇌ Acetyl-CoA + H+ + NADH  (cytoplasm)
   Genes: Morganella_morganii_FDAARGOS_172__.RAST.CDS.63 or Morganella_morganii_FDAARGOS_172__.RAST.CDS.1493

8. Acetyl-CoA:carbon-dioxide ligase (ADP-forming), EC 6.4.1.2
   Acetyl-CoA + Carboxybiotin-carboxyl-carrier protein → Holocarboxylase (biotin covalent bound to Lys residue of apoC) + Malonyl-CoA  (cytoplasm)
   Genes: Morganella_morganii_FDAARGOS_172__.RAST.CDS.1828 and Morganella_morganii_FDAARGOS_172__.RAST.CDS.3868

9. Pyruvate-flavodoxin oxidoreductase (EC 1.2.7.-), EC 1.2.7.1
   Acetyl-CoA + CO2 + Reduced ferredoxin ⇌ CoA + Oxidized ferredoxin + H+ + Pyruvate  (cytoplasm)
   Genes: Morganella_morganii_FDAARGOS_172__.RAST.CDS.684

10. pyruvate oxidase, EC 1.2.2.2
   H2O + Pyruvate + Ubiquinone-8 → Acetate + CO2 + Ubiquinol-8  (cytoplasm)
   Genes: Morganella_morganii_FDAARGOS_172__.RAST.CDS.3186

11. acetate kinase, EC 2.7.2.1
   Acetate + ATP ⇌ Acetyl phosphate + ADP  (cytoplasm)
   Genes: Morganella_morganii_FDAARGOS_172__.RAST.CDS.1818

12. acylphosphatase (2), EC 3.6.1.7
   Acetyl phosphate + H2O → Acetate + H+ + phosphate  (cytoplasm)
   Genes: Morganella_morganii_FDAARGOS_172__.RAST.CDS.640

13. phosphotransacetylase, EC 2.3.1.8
   Acetyl-CoA + phosphate ⇌ Acetyl phosphate + CoA  (cytoplasm)
   Genes: Morganella_morganii_FDAARGOS_172__.RAST.CDS.1819 or Morganella_morganii_FDAARGOS_172__.RAST.CDS.60

14. pyruvate decarboxylase, EC 4.1.1.1
   H+ + Pyruvate → Acetaldehyde + CO2  (cytoplasm)
   Genes: Morganella_morganii_FDAARGOS_172__.RAST.CDS.2321

15. L-Lactate dehydrogenase (ubiquinone), EC 1.1.2.3
   L-lactate + Ubiquinone-8 → Pyruvate + Ubiquinol-8  (cytoplasm)
   Genes: Morganella_morganii_FDAARGOS_172__.RAST.CDS.232

16. L-Lactate dehydrogenase (menaquinone), EC 1.1.2.3
   L-lactate + Menaquinone 8 → Menaquinol 8 + Pyruvate  (cytoplasm)
   Genes: Morganella_morganii_FDAARGOS_172__.RAST.CDS.232

17. Malic Enzyme (NADP), EC 1.1.1.40
   L-malate + NADP+ → CO2 + NADPH + Pyruvate  (cytoplasm)
   Genes: Morganella_morganii_FDAARGOS_172__.RAST.CDS.1704

18. Methylglyoxal Synthase, EC 4.2.3.3
   Dihydroxyacetone phosphate → methylglyoxal + phosphate  (cytoplasm)
   Genes: Morganella_morganii_FDAARGOS_172__.RAST.CDS.637

19. Lactoylglutathione Lyase, EC 4.4.1.5
   Reduced glutathione + methylglyoxal → (R)-S-lactoylglutathionate(1-)  (cytoplasm)
   Genes: Morganella_morganii_FDAARGOS_172__.RAST.CDS.1567

20. Hydroxyacylglutathione Hydrolase, EC 3.1.2.6
   H2O + (R)-S-lactoylglutathionate(1-) → Reduced glutathione + H+ + D-lactate  (cytoplasm)
   Genes: Morganella_morganii_FDAARGOS_172__.RAST.CDS.195

21. D-Lactate dehydrogenase irreversible, EC 1.1.2.4, 1.1.2.5
   2 Ferricytochrome c + D-lactate → 2 Ferrocytochrome C + 2 H+ + Pyruvate  (cytoplasm)
   Genes: Morganella_morganii_FDAARGOS_172__.RAST.CDS.1277 or Morganella_morganii_FDAARGOS_172__.RAST.CDS.2006

22. D-lactate dehydrogenase, EC 1.1.2.4
   D-lactate + Ubiquinone-8 → Pyruvate + Ubiquinol-8  (cytoplasm)
   Genes: Morganella_morganii_FDAARGOS_172__.RAST.CDS.2006 or Morganella_morganii_FDAARGOS_172__.RAST.CDS.1277

23. phosphoenolpyruvate carboxylase, reversible, EC 4.1.1.31
   H+ + Oxaloacetate + phosphate ⇌ CO2 + H2O + Phosphoenolpyruvate  (cytoplasm)
   Genes: Morganella_morganii_FDAARGOS_172__.RAST.CDS.3434

Genes: Morganella_morganii_FDAARGOS_172__.RAST.CDS.2910, Morganella_morganii_FDAARGOS_172__.RAST.CDS.63, Morganella_morganii_FDAARGOS_172__.RAST.CDS.1493, Morganella_morganii_FDAARGOS_172__.RAST.CDS.1828, Morganella_morganii_FDAARGOS_172__.RAST.CDS.3868, Morganella_morganii_FDAARGOS_172__.RAST.CDS.1818, Morganella_morganii_FDAARGOS_172__.RAST.CDS.640, Morganella_morganii_FDAARGOS_172__.RAST.CDS.431, Morganella_morganii_FDAARGOS_172__.RAST.CDS.432, Morganella_morganii_FDAARGOS_172__.RAST.CDS.2350, Morganella_morganii_FDAARGOS_172__.RAST.CDS.1277, Morganella_morganii_FDAARGOS_172__.RAST.CDS.2006, Morganella_morganii_FDAARGOS_172__.RAST.CDS.195, Morganella_morganii_FDAARGOS_172__.RAST.CDS.1567, Morganella_morganii_FDAARGOS_172__.RAST.CDS.232, Morganella_morganii_FDAARGOS_172__.RAST.CDS.1704, Morganella_morganii_FDAARGOS_172__.RAST.CDS.637, Morganella_morganii_FDAARGOS_172__.RAST.CDS.718, Morganella_morganii_FDAARGOS_172__.RAST.CDS.584, Morganella_morganii_FDAARGOS_172__.RAST.CDS.583, Morganella_morganii_FDAARGOS_172__.RAST.CDS.684, Morganella_morganii_FDAARGOS_172__.RAST.CDS.3186, Morganella_morganii_FDAARGOS_172__.RAST.CDS.3434, Morganella_morganii_FDAARGOS_172__.RAST.CDS.1819, Morganella_morganii_FDAARGOS_172__.RAST.CDS.60, Morganella_morganii_FDAARGOS_172__.RAST.CDS.2321

Subsystem: Pyruvate metabolism